L-proline degradation into L-glutamate in Modicisalibacter xianhensis

Class: Amino-acid degradation. Proteins placed by automatic annotation (unreviewed entries).

Sub-pathway: L-glutamate from L-proline
Step 2 of 2: L-glutamate gamma-semialdehyde dehydrogenase (EC 1.2.1.88); proline dehydrogenase (EC 1.5.5.2). Genes: SAMN04487959_101231 (A0A1I2Y6U7)
  L-glutamate 5-semialdehyde + NAD(+) + H2O = L-glutamate + NADH + 2 H(+) [RHEA:30235]
  L-proline + a quinone = (S)-1-pyrroline-5-carboxylate + a quinol + H(+) [RHEA:23784]
